# Glycoside Hydrolase family GH13_49

CAZy family.
Mechanism: Retaining a
Clan: GH-H
3D Structure Status: ( β / α ) 8 barrel
Catalytic Nucleophile/Base: Asp (experimental)
Catalytic Proton Donor: Glu (experimental)
Note: New: many members have been assigned to subfamilies as described by Stam et al. (2006) Protein Eng Des Sel. 19, 555-562 (PMID: 17085431)

Activities (name, then the residues and bonds around the reacting bond, then the reactant):
EC 3.2.1.1: amylose endo-a-1,4-glucosidase aDGlcp 1,4 aDGlcp 1,4 aDGlcp 1,4 aDGlcp H2O
Characterized enzymes:
α-amylase (MalA), EC 3.2.1.1 - Haloarcula japonica TR-1; GenBank BAM75337.1; UniProt L8B068
α-amylase (Amy2; G3A49_11660), EC 3.2.1.1 - Haloferax alexandrinus wsp1; GenBank QIB80089.1; UniProt A0A6C0V1X1